Glycerolipid metabolism - Longicatena caecimuris
KEGG pathway lcg00561
Organism: Longicatena caecimuris (Prokaryotes > Bacteria > other Bacillota > Longicatena)
The steps and any description are KEGG's general ones. This genome's genes are matched to them by orthology.
Class: Metabolism > Lipid metabolism

## Reactions
- 1-Acyl-sn-glycerol 3-phosphate => Phosphatidate. Phosphatidate + CoA <=> 1-Acyl-sn-glycerol 3-phosphate + Acyl-CoA (R02241, EC 2.3.1.51). Catalysed by 1-acyl-sn-glycerol-3-phosphate acyltransferase: L3BBH23_21460.
- Glycerol => sn-Glycerol 3-phosphate. ATP + Glycerol <=> ADP + sn-Glycerol 3-phosphate (R00847, EC 2.7.1.30). Catalysed by glycerol kinase: glpK (L3BBH23_11810).
- Acyl phosphate + sn-Glycerol 3-phosphate => 1-Acyl-sn-glycerol 3-phosphate. Acyl phosphate + sn-Glycerol 3-phosphate <=> 1-Acyl-sn-glycerol 3-phosphate + Orthophosphate (R12241, EC 2.3.1.275). Catalysed by acyl phosphate:glycerol-3-phosphate acyltransferase: plsY2 (L3BBH23_15300).
- 1,2-Diacyl-sn-glycerol => Phosphatidate. ATP + 1,2-Diacyl-sn-glycerol <=> ADP + Phosphatidate (R02240, EC 2.7.1.107). Catalysed by diacylglycerol kinase (ATP): L3BBH23_06530.
- 1,2-Diacyl-sn-glycerol => 1,2-Diacyl-3-alpha-D-glucosyl-sn-glycerol. UDP-glucose + 1,2-Diacyl-sn-glycerol <=> UDP + 1,2-Diacyl-3-alpha-D-glucosyl-sn-glycerol (R10850, EC 2.4.1.337). Catalysed by 1,2-diacylglycerol 3-alpha-glucosyltransferase: L3BBH23_18910.
- Glycerol <=> Glycerone. Glycerol + NAD+ <=> Glycerone + NADH + H+ (R01034, EC 1.1.1.6). Catalysed by glycerol dehydrogenase: gldA (L3BBH23_15660).
- Glycerone => Glycerone phosphate. Phosphoenolpyruvate + Glycerone <=> Pyruvate + Glycerone phosphate (R01012, EC 2.7.1.121). Catalysed by phosphoenolpyruvate---glycerone phosphotransferase subunit DhaK: L3BBH23_08690; phosphoenolpyruvate---glycerone phosphotransferase subunit DhaL: L3BBH23_08700.
- D-Glyceraldehyde <=> D-Glycerate. D-Glyceraldehyde + NAD+ + H2O <=> D-Glycerate + NADH + H+ (R01752, EC 1.2.1.3). Catalysed by aldehyde dehydrogenase (NAD+): L3BBH23_18570.
- D-Glycerate => 2-Phospho-D-glycerate. D-Glycerate + ATP <=> 2-Phospho-D-glycerate + ADP (R08572, EC 2.7.1.165). Catalysed by glycerate 2-kinase: garK (L3BBH23_08150), L3BBH23_07290.
